# Enzyme classification > EC_3 hydrolases > EC_3.5 hydrolase acting on carbon-nitrogen bond, other than peptide bond

Organism: Prasinoderma coloniale
Source: MapMan bin assignment (PLAZA 5.0)

Genes assigned to this bin (1):
- PRCOL_00000914

Identifier: 50.3.5
Parent bin: Enzyme classification > EC_3 hydrolases
